MapMan bin: Solute transport > carrier-mediated transport > APC superfamily > aromatic amino acid transporter (HAAAP)
Species: Tripterygium wilfordii
Database: MapMan bin assignment (PLAZA 5.0)
Identifier: 24.2.3.8
Parent bin: Solute transport > carrier-mediated transport > APC superfamily

Genes assigned to this bin (3):
- TWI15G0175
- TWI59G0614
- TWI60G0184
